A KEGG organism pathway
Organism: Ochotona curzoniae (black-lipped pika) (Eukaryotes > Animals > Mammals > Lagomorpha)
Projected from a reference pathway through KEGG orthologs, so not all of it need apply to this organism.

## Interactions and regulation (reference wiring, genes placed by orthology)
- EGF activates EGFR, the complex of ERBB2 + EGFR and the complex of EGFR + ERBB3.
- The complex of ERBB2 + EGFR activates JAK1/JAK2, SRC, GAB1, PLCG1/PLCG2 and SHC1 group (SHC1, SHC2, SHC3, SHC4).
- SRC activates 121166575 [STAT3]/121170050 [STAT3] by phosphorylation.
- JAK1/JAK2 activates 121166575 [STAT3]/121170050 [STAT3] by phosphorylation.
- 121166575 [STAT3]/121170050 [STAT3] binds 121166575 [STAT3]/121170050 [STAT3].
- GAB1 activates PIK3CD group (PIK3CD, PIK3CA, PIK3CB, PIK3R1, PIK3R2, 121154758 [PIK3R1_2_3]).
- PIK3CD group activates Phosphatidylinositol-3,4,5-trisphosphate.
- Phosphatidylinositol-3,4,5-trisphosphate activates AKT3/AKT1/AKT2.
- AKT3/AKT1/AKT2 activates MTOR by phosphorylation.
- AKT3/AKT1/AKT2 inhibits BAD, GSK3B and FOXO3 by phosphorylation.
- FOXO3 induces expression of BCL2L11.
- MTOR activates RPS6KB2/RPS6KB1 by phosphorylation.
- MTOR inhibits EIF4EBP1 by phosphorylation.
- RPS6KB2/RPS6KB1 activates RPS6.
- EIF4EBP1 inhibits EIF4E/EIF4E2/EIF4E1B.
- SHC1 group activates GRB2.
- GRB2 activates SOS2/SOS1.
- SOS2/SOS1 activates HRAS/KRAS/NRAS.
- HRAS/KRAS/NRAS activates BRAF group (BRAF, RAF1, ARAF, 121166730 [ARAF]).
- BRAF group activates MAP2K1/MAP2K2 by phosphorylation.
- MAP2K1/MAP2K2 activates MAPK3/MAPK1 by phosphorylation.
- MAPK3/MAPK1 inhibits BCL2L11 by phosphorylation.
- BCL2L11 activates BAX.
- BCL2L11 inhibits BCL2L1 and BCL2.
- BCL2L1 inhibits BAX.
- BCL2 inhibits BAX.
- PLCG1/PLCG2 activates Diacylglycerol.
- Diacylglycerol activates PRKCA/PRKCB/PRKCG.
- PRKCA/PRKCB/PRKCG indirectly activates BRAF group.
- EGFR activates JAK1/JAK2, SRC, GAB1, PLCG1/PLCG2 and SHC1 group.
- The complex of EGFR + ERBB3 activates JAK1/JAK2, SRC, GAB1, PLCG1/PLCG2 and SHC1 group.
- TGFA activates EGFR, the complex of ERBB2 + EGFR and the complex of EGFR + ERBB3.
- Gefitinib (JP19/USAN/INN) inhibits EGFR (this link is lost in the disease state).
- Erlotinib (INN) inhibits EGFR (this link is lost in the disease state).
- NRG2 activates the complex of EGFR + ERBB3 and the complex of ERBB3 + ERBB2.
- The complex of ERBB3 + ERBB2 activates JAK1/JAK2, SRC, GAB1, PLCG1/PLCG2 and SHC1 group.
- PTEN inhibits Phosphatidylinositol-3,4,5-trisphosphate (this link is lost in the disease state).
- HGF activates the complex of MET + ERBB3 and MET.
- MET activates ERBB3 by phosphorylation.
- MET activates JAK1/JAK2, SRC, GAB1, PLCG1/PLCG2 and SHC1 group.
- The complex of MET + ERBB3 activates JAK1/JAK2, SRC, GAB1, PLCG1/PLCG2 and SHC1 group.
- IGF1 activates IGF1R.
- IGF1R activates JAK1/JAK2, SRC, GAB1, PLCG1/PLCG2 and SHC1 group.
- VEGFA/121158611 [VEGFA] activates KDR.
- KDR activates JAK1/JAK2, SRC, GAB1, PLCG1/PLCG2 and SHC1 group.
- PDGFA group (PDGFA, PDGFB, PDGFC, PDGFD) activates PDGFRA/PDGFRB.
- PDGFRA/PDGFRB activates JAK1/JAK2, SRC, GAB1, PLCG1/PLCG2 and SHC1 group.
- NF1 inhibits HRAS/KRAS/NRAS (this link is lost in the disease state).
- FGF2 activates FGFR2/FGFR3.
- FGFR2/FGFR3 activates JAK1/JAK2, SRC, GAB1, PLCG1/PLCG2 and SHC1 group.
- GAS6 activates AXL.
- AXL activates JAK1/JAK2, SRC, GAB1, PLCG1/PLCG2 and SHC1 group.
- IL6 activates IL6R.
- IL6R activates JAK1/JAK2, SRC, GAB1, PLCG1/PLCG2 and SHC1 group.

## Genes
- PIK3CD (121161475): phosphatidylinositol 4,5-bisphosphate 3-kinase catalytic subunit delta isoform isoform X1 [K00922; EC 2.7.1.153]
- PIK3CA (121171187): phosphatidylinositol 4,5-bisphosphate 3-kinase catalytic subunit alpha isoform isoform X1 [K00922; EC 2.7.1.153]
- PIK3CB (121172364): phosphatidylinositol 4,5-bisphosphate 3-kinase catalytic subunit beta isoform [K00922; EC 2.7.1.153]
- PTEN (121153318): phosphatidylinositol-3,4,5-trisphosphate 3-phosphatase and dual-specificity protein phosphatase PTEN [K01110; EC 3.1.3.16, 3.1.3.48, 3.1.3.67]
- PLCG1 (121157332): (RefSeq) 1-phosphatidylinositol 4,5-bisphosphate phosphodiesterase gamma-1 isoform X1 [K01116; EC 3.1.4.11]
- BAD (121150199): Bcl-2-antagonist of cell death [K02158]
- BAX (121154854): apoptosis regulator BAX [K02159]
- BCL2 (121159714): apoptosis regulator Bcl-2 isoform X1 [K02161]
- 121154758: phosphatidylinositol 3-kinase regulatory subunit gamma isoform X1 [K02649]
- PIK3R1 (121155633): phosphatidylinositol 3-kinase regulatory subunit alpha isoform X1 [K02649]
- PIK3R2 (121163290): phosphatidylinositol 3-kinase regulatory subunit beta [K02649]
- PRKCA (121162506): (RefSeq) protein kinase C alpha type isoform X1 [K02677; EC 2.7.11.13]
- HRAS (121150013): GTPase HRas isoform X1 [K02833]
- RPS6 (121144711): small subunit ribosomal protein S6e [K02991]
- GSK3B (121171149): glycogen synthase kinase 3 beta [K03083; EC 2.7.11.26]
- SOS2 (121149186): son of sevenless homolog 2 isoform X1 [K03099]
- SOS1 (121164831): son of sevenless homolog 1 isoform X1 [K03099]
- EIF4E (121147555): (RefSeq) eukaryotic translation initiation factor 4E isoform X1 [K03259]
- EIF4E2 (121151102): (RefSeq) eukaryotic translation initiation factor 4E type 2 isoform X1 [K03259]
- EIF4E1B (121152375): (RefSeq) eukaryotic translation initiation factor 4E type 1B [K03259]
- EGF (121147500): pro-epidermal growth factor [K04357]
- PDGFA (121162743): platelet-derived growth factor subunit A isoform X1 [K04359]
- EGFR (121145630): epidermal growth factor receptor isoform X1 [K04361; EC 2.7.10.1]
- PDGFRA (121147270): platelet-derived growth factor receptor alpha [K04363; EC 2.7.10.1]
- GRB2 (121162574): growth factor receptor-bound protein 2 [K04364]
- BRAF (121170922): B-Raf proto-oncogene serine/threonine-protein kinase [K04365; EC 2.7.11.1]
- RAF1 (121166118): RAF proto-oncogene serine/threonine-protein kinase isoform X1 [K04366; EC 2.7.11.1]
- MAP2K1 (121149359): mitogen-activated protein kinase kinase 1 [K04368; EC 2.7.12.2]
- MAP2K2 (121163235): mitogen-activated protein kinase kinase 2 [K04369; EC 2.7.12.2]
- MAPK3 (121151568): (RefSeq) mitogen-activated protein kinase 3 [K04371; EC 2.7.11.24]
- MAPK1 (121171962): (RefSeq) mitogen-activated protein kinase 1 isoform X1 [K04371; EC 2.7.11.24]
- JAK2 (121162070): tyrosine-protein kinase JAK2 [K04447; EC 2.7.10.2]
- AKT3 (121148020): RAC-gamma serine/threonine-protein kinase [K04456; EC 2.7.11.1]
- AKT1 (121152823): RAC-alpha serine/threonine-protein kinase isoform X1 [K04456; EC 2.7.11.1]
- AKT2 (121153647): RAC-beta serine/threonine-protein kinase isoform X1 [K04456; EC 2.7.11.1]
- BCL2L1 (121157425): bcl-2-like protein 1 [K04570]
- RPS6KB2 (121150172): ribosomal protein S6 kinase beta [K04688; EC 2.7.11.1]
- RPS6KB1 (121170362): ribosomal protein S6 kinase beta [K04688; EC 2.7.11.1]
- 121166575: signal transducer and activator of transcription 3 [K04692]
- 121170050: signal transducer and activator of transcription 3 [K04692]
- IL6R (121168675): interleukin-6 receptor subunit alpha [K05055]
- ERBB2 (121170096): (RefSeq) receptor tyrosine-protein kinase erbB-2 isoform X1 [K05083; EC 2.7.10.1]
- ERBB3 (121158875): receptor tyrosine-protein kinase erbB-3 [K05084; EC 2.7.10.1]
- IGF1R (121148868): (RefSeq) insulin-like growth factor 1 receptor isoform X1 [K05087; EC 2.7.10.1]
- PDGFRB (121154145): platelet-derived growth factor receptor beta isoform X1 [K05089; EC 2.7.10.1]
- FGFR2 (121163953): (RefSeq) fibroblast growth factor receptor 2 isoform X1 [K05093; EC 2.7.10.1]
- FGFR3 (121146833): (RefSeq) fibroblast growth factor receptor 3 isoform X1 [K05094; EC 2.7.10.1]
- KDR (121147053): (RefSeq) vascular endothelial growth factor receptor 2 isoform X1 [K05098; EC 2.7.10.1]
- MET (121170862): proto-oncogene tyrosine-protein kinase Met [K05099; EC 2.7.10.1]
- AXL (121153627): AXL receptor tyrosine kinase [K05115; EC 2.7.10.1]
- IL6 (121145860): interleukin-6 [K05405]
- VEGFA (121158383): vascular endothelial growth factor A [K05448]
- 121158611: vascular endothelial growth factor A [K05448]
- PDGFC (121150421): platelet derived growth factor C/D [K05450]
- PDGFD (121154272): platelet derived growth factor C/D [K05450]
- NRG2 (121153168): neuregulin 2 [K05456]
- IGF1 (121159418): insulin-like growth factor 1 [K05459]
- HGF (121150285): hepatocyte growth factor [K05460]
- GAS6 (121163459): growth arrest-specific 6 [K05464]
- SRC (121157350): (RefSeq) proto-oncogene tyrosine-protein kinase Src isoform X1 [K05704; EC 2.7.10.2]
- PLCG2 (121157882): (RefSeq) 1-phosphatidylinositol 4,5-bisphosphate phosphodiesterase gamma-2 isoform X1 [K05859; EC 3.1.4.11]
- SHC1 (121168405): SHC-transforming protein 1 [K06279]
- MTOR (121161492): serine/threonine-protein kinase mTOR [K07203; EC 2.7.11.1]
- EIF4EBP1 (121149544): (RefSeq) eukaryotic translation initiation factor 4E-binding protein 1 [K07205]
- KRAS (121161136): (RefSeq) GTPase KRas isoform X1 [K07827]
- NRAS (121168598): (RefSeq) GTPase NRas [K07828]
- NF1 (121170498): neurofibromin 1 [K08052]
- TGFA (121164886): transforming growth factor, alpha [K08774]
- 121166730: A-Raf proto-oncogene serine/threonine-protein kinase [K08845; EC 2.7.11.1]
- ARAF (121168862): A-Raf proto-oncogene serine/threonine-protein kinase [K08845; EC 2.7.11.1]
- FOXO3 (121158803): forkhead box protein O3 [K09408]
- GAB1 (121147579): GRB2-associated-binding protein 1 [K09593]
- JAK1 (121155224): tyrosine-protein kinase JAK1 [K11217; EC 2.7.10.2]
- BCL2L11 (121165067): Bcl-2-like protein 11 [K16341]
- PDGFB (121160477): platelet-derived growth factor subunit B [K17386]
- SHC2 (121163051): SHC-transforming protein 2 [K17447]
- SHC3 (121144985): SHC-transforming protein 3 [K17448]
- SHC4 (121148955): SHC-transforming protein 4 [K17449]
- FGF2 (121147506): fibroblast growth factor 2 [K18497]
- PRKCB (121151603): classical protein kinase C beta type [K19662; EC 2.7.11.13]
- PRKCG (121154931): classical protein kinase C gamma type [K19663; EC 2.7.11.13]

The pathway described above: EGFR tyrosine kinase inhibitor resistance - Ochotona curzoniae (black-lipped pika)
KEGG pathway ocz01521
Class: Human Diseases > Drug resistance: antineoplastic

EGFR is a tyrosine kinase that participates in the regulation of cellular homeostasis. EGFR also serves as a stimulus for cancer growth. EGFR gene mutations and protein overexpression, both of which activate down- stream pathways, are associated with cancers, especially lung cancer. Several tyrosine kinase inhibitor (TKI) therapies against EGFR are currently administered and are initially effective in cancer patients who have EGFR mutations or aberrant activation of EGFR. However, the development of TKI resistance is common and results in the recurrence of tumors. Studies over the last decade have identified mechanisms that drive resistance to EGFR TKI treatment. Most outstanding mechanisms are: the secondary EGFR mutation (T790M), activation of alternative pathways (c-Met, HGF, AXL), aberrance of the downstream pathways (K-RAS mutations, loss of PTEN), impairment of the EGFR-TKIs-mediated apoptosis pathway (BCL2-like 11/BIM deletion polymorphism), histologic transformation, etc.
